Organism: Endobacterium cereale. Proteins placed by automatic annotation (unreviewed entries).

Sub-pathway: glutathione from L-cysteine and L-glutamate
Step 2 of 2: glutathione synthase (EC 6.3.2.3). Genes: gshB (GAO09_01670, A0A6A8A7I0), gshB (GAO09_25230, A0A6A8AF10)
  gamma-L-glutamyl-L-cysteine + glycine + ATP = glutathione + ADP + phosphate + H(+) [RHEA:13557]

Pathway: glutathione biosynthesis (sulfur metabolism) in Endobacterium cereale.
